Organism: Thermogutta terrifontis R1, genome GCF_002277955.1 (Planctomycetota); 6 of 13 orthologous groups of one pathway present.

- PanB, Ketopantoate hydroxymethyltransferase (COG0413; EC 2.1.2.11): THTE_RS05950 (WP_095414573.1, 267 aa)
  (6R)-5,10-methylene-5,6,7,8-tetrahydrofolate + 3-methyl-2-oxobutanoate + H2O = 2-dehydropantoate + (6S)-5,6,7,8-tetrahydrofolate
- PanD, Aspartate 1-decarboxylase (COG0853; EC 4.1.1.11): THTE_RS16455 (WP_237260162.1, 159 aa)
  L-aspartate + H(+) = beta-alanine + CO2
- PanC, Pantothenate synthetase (pantoate--beta-alanine ligase, AMP-forming) (COG0414; EC 6.3.2.1): THTE_RS16660 (WP_095416500.1, 287 aa)
  (R)-pantoate + beta-alanine + ATP = (R)-pantothenate + AMP + diphosphate + H(+)
- CoaBC, Phosphopantothenoylcysteine synthetase (COG0452; EC 4.1.1.36;EC 6.3.2.5): THTE_RS00205 (WP_095413534.1, 187 aa), THTE_RS08465 (WP_095415023.1, 216 aa)
  N-[(R)-4-phosphopantothenoyl]-L-cysteine + H(+) = (R)-4'-phosphopantetheine + CO2; (R)-4'-phosphopantothenate + L-cysteine + CTP = N-[(R)-4-phosphopantothenoyl]-L-cysteine + CMP + diphosphate + H(+)
- CoaD, Phosphopantetheine adenylyltransferase (COG0669; EC 2.7.7.3): THTE_RS14180 (WP_095416042.1, 172 aa)
  (R)-4'-phosphopantetheine + ATP + H(+) = 3'-dephospho-CoA + diphosphate
- CoaE, Dephospho-CoA kinase (COG0237; EC 2.7.1.24): THTE_RS06490 (WP_095414665.1, 207 aa)
  3'-dephospho-CoA + ATP = ADP + CoA + H(+)
Not found in this genome: PanE (COG1893), GadA (COG0076), aPPS (COG1701), CoaA (COG1072), PanK (COG5146), PoK (COG1829), CAB4 (COG1019)

Pathway or system: Pantothenate/CoA biosynthesis.
